Organism: Salvia bowleyana
Source: MapMan bin assignment (PLAZA 5.0)

Genes assigned to this bin (1):
- SalBow6G1744

MapMan bin: Protein homeostasis > proteolysis > metallopeptidase activities > carboxypeptidase activities > M14-class carboxypeptidase (SOL)
Identifier: 19.4.5.7.2
Parent bin: Protein homeostasis > proteolysis > metallopeptidase activities > carboxypeptidase activities
